MapMan bin: Protein biosynthesis > mRNA quality control > NMD Nonsense-Mediated Decay > effector protein (UPF1)
Species: Zoysia japonica ssp. nagirizaki
Database: MapMan bin assignment (PLAZA 5.0)
Identifier: 17.3.2.3
Parent bin: Protein biosynthesis > mRNA quality control > NMD Nonsense-Mediated Decay

Genes assigned to this bin (2):
- Zjn_sc00060.1.g01330.1.am.mkhc
- Zjn_sc00001.1.g09540.1.sm.mkhc
